Gut microbiome atlas model msp_1656: Glycerolipid metabolism
Organism: unclassified Lachnospiraceae (metagenomic species pangenome msp_1656)
7 reactions.
The model file names no subsystems; reactions are grouped by the subsystem or pathway that their identifiers have in BiGG, VMH, KEGG or MetaCyc, so a group may be only a fragment of its pathway.

reaction | equation | compartment | EC | gene rule | PMID
rxn00763: Glycerol:NAD+ oxidoreductase | NADH + H+ + D-Glyceraldehyde => NAD + Glycerol | cytosol | 1.1.1.1, 1.1.1.2, 1.1.1.21, 1.1.1.72 | - | -
rxn00765: Glycerol:NADP+ oxidoreductase | NADPH + H+ + D-Glyceraldehyde => NADP + Glycerol | cytosol | 1.1.1.1, 1.1.1.2, 1.1.1.21, 1.1.1.72 | - | -
rxn01286: D-Glyceraldehyde:NAD+ oxidoreductase | H2O + NAD + D-Glyceraldehyde => NADH + 2 H+ + Glycerate | cytosol | 1.2.1.3 | - | -
rxn05901: acyl-CoA:sn-glycerol-3-phosphate 1-O-acyltransferase | Glycerol-3-phosphate + Acyl-CoA => CoA + 1-Acyl-sn-glycerol 3-phosphate | cytosol | 2.3.1.15 | - | -
rxn06140: 1-acylglycerol-3-phosphate O-acyltransferase | 1-Acyl-sn-glycerol 3-phosphate + Acyl-CoA => CoA + 1,2-diacyl-sn-glycerol 3-phosphate | cytosol | 2.3.1.51 | - | -
rxn06850: Phosphatidylglycerol:membrane-derived-oligosaccharide-D-glucose | Phosphatidylglycerol + Diglucosyl-diacylglycerol <=> 1,2-Diacyl-sn-glycerol + Glycerophosphoglycoglycerolipid | cytosol | 2.7.8.20 | - | -
rxn11609: Digalactosyl-diacylglycerol galactohydrolase | H2O + DGDG => Galactose + MGDG | cytosol | 3.2.1.22 | - | -